Organism: Triplophysa tibetana. Proteins placed by automatic annotation (unreviewed entries).

Sub-pathway: AMP from adenosine
Step 1 of 1: adenosine kinase (EC 2.7.1.20). Genes: E1301_Tti001457 (A0A5A9PAA2), E1301_Tti022344 (A0A5A9PSI9)
  adenosine + ATP = AMP + ADP + H(+) [RHEA:20824]

Pathway: AMP biosynthesis via salvage pathway (purine metabolism) in Triplophysa tibetana.
